Organism: Spirodela polyrhiza
Source: MapMan bin assignment (PLAZA 5.0)

Genes assigned to this bin (1):
- Spipo27G0007000

MapMan bin: Cell cycle organisation > mitosis and meiosis > meiotic recombination > meiotic initiation > chromosome axis protein (ASY3)
Identifier: 13.3.5.1.5
Parent bin: Cell cycle organisation > mitosis and meiosis > meiotic recombination > meiotic initiation
